Organism: Serinibacter arcticus. Proteins placed by automatic annotation (unreviewed entries).

Sub-pathway: L-leucine from 3-methyl-2-oxobutanoate
Step 1 of 4: 2-isopropylmalate synthase (EC 2.3.3.13). Genes: leuA (C8046_00915, A0A2U1ZZ51), leuA (SERN_1982, A0A4Z1DZN5)
  3-methyl-2-oxobutanoate + acetyl-CoA + H2O = (2S)-2-isopropylmalate + CoA + H(+) [RHEA:21524]
Step 2 of 4: 3-isopropylmalate dehydratase (EC 4.2.1.33). Genes: leuC (C8046_00285, A0A2U1ZQW7), leuD (C8046_00290, A0A2U1ZR16), leuC (SERN_1863, A0A4Z1DZ62), leuD (SERN_1864, A0A4Z1E3P2)
  (2R,3S)-3-isopropylmalate = (2S)-2-isopropylmalate [RHEA:32287]
Step 3 of 4: 3-isopropylmalate dehydrogenase (EC 1.1.1.85). Genes: leuB (C8046_00100, A0A2U1ZR26), leuB (SERN_1829, A0A4Z1DXE0)
  (2R,3S)-3-isopropylmalate + NAD(+) = 4-methyl-2-oxopentanoate + CO2 + NADH [RHEA:32271]
Step 4 of 4: branched-chain-amino-acid transaminase (EC 2.6.1.42). Genes: C8046_00105 (A0A2U1ZQZ0)
  L-leucine + 2-oxoglutarate = 4-methyl-2-oxopentanoate + L-glutamate [RHEA:18321]
  L-valine + 2-oxoglutarate = 3-methyl-2-oxobutanoate + L-glutamate [RHEA:24813]
  L-isoleucine + 2-oxoglutarate = (S)-3-methyl-2-oxopentanoate + L-glutamate [RHEA:24801]
Step 4 of 4: branched-chain-amino-acid transaminase (EC 2.6.1.42). Genes: SERN_1830 (A0A4Z1E370)
  L-isoleucine + 2-oxoglutarate = (S)-3-methyl-2-oxopentanoate + L-glutamate [RHEA:24801]
  L-leucine + 2-oxoglutarate = 4-methyl-2-oxopentanoate + L-glutamate [RHEA:18321]
  L-valine + 2-oxoglutarate = 3-methyl-2-oxobutanoate + L-glutamate [RHEA:24813]

Pathway: L-leucine biosynthesis (amino-acid biosynthesis) in Serinibacter arcticus.
